Organism: Natronobacterium texcoconense. Proteins placed by automatic annotation (unreviewed entries).

Sub-pathway: L-glutamate from L-proline
Step 1 of 2: proline dehydrogenase (EC 1.5.5.2). Genes: SAMN04489842_1055 (A0A1H1BIK8), SAMN04489842_2760 (A0A1H1H2W3)
  L-proline + a quinone = (S)-1-pyrroline-5-carboxylate + a quinol + H(+) [RHEA:23784]

Pathway: L-proline degradation into L-glutamate (amino-acid degradation) in Natronobacterium texcoconense.
